Organism: Methylocapsa D3K7, genome GCF_029855125.1 (Alphaproteobacteria); 9 of 11 orthologous groups of one pathway present.

- IlvB, Acetolactate synthase large subunit (COG0028; EC 2.2.1.6): QEV83_RS00995 (WP_280129451.1, 564 aa), QEV83_RS02745 (WP_280129757.1, 574 aa), QEV83_RS02785 (WP_280129765.1, 586 aa), QEV83_RS07880 (WP_280130653.1, 575 aa)
  2 pyruvate + H(+) = (2S)-2-acetolactate + CO2
- IlvH, Acetolactate synthase small subunit (COG0440; EC 2.2.1.6): QEV83_RS02780 (WP_280129764.1, 183 aa)
  2 pyruvate + H(+) = (2S)-2-acetolactate + CO2
- IlvC, Ketol-acid reductoisomerase (COG0059; EC 1.1.1.86): QEV83_RS02765 (WP_280129761.1, 339 aa)
  (1) (2R)-2,3-dihydroxy-3-methylbutanoate + NADP(+) = (2S)-2-acetolactate + NADPH + H(+). (2) (2R,3R)-2,3-dihydroxy-3-methylpentanoate + NADP(+) = (S)-2-ethyl-2-hydroxy-3-oxobutanoate + NADPH + H(+)
- IlvD, Dihydroxyacid dehydratase (COG0129; EC 4.2.1.9): QEV83_RS00405 (WP_280129350.1, 603 aa), QEV83_RS07060 (WP_280130499.1, 576 aa)
  (2R)-2,3-dihydroxy-3-methylbutanoate = 3-methyl-2-oxobutanoate + H2O
- LeuA, Isopropylmalate synthase (COG0119; EC 2.3.3.13): QEV83_RS08345 (WP_280130735.1, 526 aa), QEV83_RS09735 (WP_280127557.1, 530 aa), QEV83_RS10700 (WP_280127731.1, 394 aa)
  3-methyl-2-oxobutanoate + acetyl-CoA + H2O = (2S)-2-isopropylmalate + CoA + H(+)
- LeuC, 3-isopropylmalate dehydratase large subunit (COG0065; EC 4.2.1.33): QEV83_RS00120 (WP_280129298.1, 468 aa)
  (2R,3S)-3-isopropylmalate = (2S)-2-isopropylmalate
- LeuD, 3-isopropylmalate dehydratase small subunit (COG0066; EC 4.2.1.33): QEV83_RS08380 (WP_280130740.1, 201 aa)
  (2R,3S)-3-isopropylmalate = (2S)-2-isopropylmalate
- IlvE, Branched-chain amino acid aminotransferase (COG0115; EC 2.6.1.42): QEV83_RS00850 (WP_280129426.1, 285 aa), QEV83_RS10225 (WP_280127653.1, 295 aa), QEV83_RS11715 (WP_280127909.1, 280 aa)
  L-leucine + 2-oxoglutarate = 4-methyl-2-oxopentanoate + L-glutamate
- AspB, Alanine aminotransferase (COG0436; EC 2.6.1.2): QEV83_RS02505 (WP_280129717.1, 393 aa), QEV83_RS05580 (WP_280130244.1, 400 aa), QEV83_RS09000 (WP_280130851.1, 375 aa)
  L-alanine + 2-oxoglutarate = pyruvate + L-glutamate
Not found in this genome: IlvA (COG1171), TyrB (COG1448)

Pathway or system: Isoleucine, leucine, valine biosynthesis.
